Organism: Nelumbo nucifera. Proteins placed by automatic annotation (unreviewed entries).

Member: aldose 1-epimerase (EC 5.1.3.3). Genes: LOC104586790 (A0A1U7YTJ2), LOC104596537 (A0A1U7ZV65), LOC104597087 (A0A1U8A4S3), LOC104603444 (A0A1U8AIU7), LOC104609989 (A0A1U8B5M3), HUJ06_021021 (A0A822XQ16)
  alpha-D-glucose = beta-D-glucose [RHEA:10264]
Member: hexokinase (EC 2.7.1.1). Genes: HUJ06_021653 (A0A822XII0)
  a D-hexose + ATP = a D-hexose 6-phosphate + ADP + H(+) [RHEA:22740]
Member: hexokinase (EC 2.7.1.1). Genes: LOC104592043 (A0A1U7Z7W5), LOC104604479 (A0A1U8AV79), HUJ06_002809 (A0A822ZMI7)
  a D-hexose + ATP = a D-hexose 6-phosphate + ADP + H(+) [RHEA:22740]
  D-fructose + ATP = D-fructose 6-phosphate + ADP + H(+) [RHEA:16125]
Other members. Genes: LOC104589874 (A0A1U7Z6W1), LOC104608892 (A0A1U8BAZ0), LOC104608947 (A0A1U8BB39), LOC104605346 (A0A1U8Q736), LOC104607580 (A0A1U8Q8B1), HUJ06_030990 (A0A822YB48), HUJ06_015490 (A0A822Z8J7), HUJ06_014672 (A0A822ZAA1), HUJ06_000778 (A0A822ZLC5)

Pathway: hexose metabolism (carbohydrate metabolism) in Nelumbo nucifera.
